RNA biosynthesis > transcriptional regulation > transcriptional repression > transcriptional repressor (AITR)
Marchantia polymorpha, MapMan bin assignment (MapMan store resource 538)

Identifier: 15.5.51.8
Parent bin: RNA biosynthesis > transcriptional regulation > transcriptional repression

Genes assigned to this bin (1):
- mapoly0094s0025
